L-leucine biosynthesis in Methylobacterium tarhaniae

Class: Amino-acid biosynthesis. Proteins placed by automatic annotation (unreviewed entries).

Sub-pathway: L-leucine from 3-methyl-2-oxobutanoate
Step 1 of 4: 2-isopropylmalate synthase (EC 2.3.3.13). Genes: leuA (VQ03_28110, A0A0J6SAU9)
  3-methyl-2-oxobutanoate + acetyl-CoA + H2O = (2S)-2-isopropylmalate + CoA + H(+) [RHEA:21524]
Step 2 of 4: 3-isopropylmalate dehydratase (EC 4.2.1.33). Genes: leuD (VQ03_28740, A0A0J6S8U1), leuC (VQ03_27160, A0A0J6SCI6), leuC (VQ03_26830, A0A0J6SDA6), leuD (VQ03_27155, A0A0J6SDE6)
  (2R,3S)-3-isopropylmalate = (2S)-2-isopropylmalate [RHEA:32287]
Step 3 of 4: 3-isopropylmalate dehydrogenase (EC 1.1.1.85). Genes: leuB (VQ03_08735, A0A0J6T778)
  (2R,3S)-3-isopropylmalate + NAD(+) = 4-methyl-2-oxopentanoate + CO2 + NADH [RHEA:32271]
Step 4 of 4: branched-chain-amino-acid transaminase (EC 2.6.1.42). Genes: ilvE (VQ03_29155, A0A0J6S374)
  L-valine + 2-oxoglutarate = 3-methyl-2-oxobutanoate + L-glutamate [RHEA:24813]
  L-leucine + 2-oxoglutarate = 4-methyl-2-oxopentanoate + L-glutamate [RHEA:18321]
  L-isoleucine + 2-oxoglutarate = (S)-3-methyl-2-oxopentanoate + L-glutamate [RHEA:24801]
